Pathway: Lysine biosynthesis - Borrelia parkeri
KEGG pathway bpak00300
Organism: Borrelia parkeri (Prokaryotes > Bacteria > Spirochaetota > Borrelia)
Genes are placed on KEGG's reference pathway by orthology. The organism may not use every step.
Class: Metabolism > Amino acid metabolism

## Reactions
* N-Succinyl-LL-2,6-diaminoheptanedioate => LL-2,6-Diaminoheptanedioate. N-Succinyl-LL-2,6-diaminoheptanedioate + H2O <=> Succinate + LL-2,6-Diaminoheptanedioate (R02734, EC 3.5.1.18). Catalysed by succinyl-diaminopimelate desuccinylase: X966_02885.
* meso-2,6-Diaminoheptanedioate => UDP-N-acetylmuramoyl-L-alanyl-gamma-D-glutamyl-meso-2,6-diaminopimelate. ATP + UDP-N-acetylmuramoyl-L-alanyl-D-glutamate + meso-2,6-Diaminoheptanedioate <=> ADP + Orthophosphate + UDP-N-acetylmuramoyl-L-alanyl-gamma-D-glutamyl-meso-2,6-diaminopimelate (R02788, EC 6.3.2.13). Catalysed by UDP-N-acetylmuramoyl-L-alanyl-D-glutamate--2,6-diaminopimelate ligase: X966_00970.
* UDP-N-acetylmuramoyl-L-alanyl-gamma-D-glutamyl-meso-2,6-diaminopimelate => UDP-N-acetylmuramoyl-L-alanyl-D-glutamyl-6-carboxy-L-lysyl-D-alanyl-D-alanine. ATP + UDP-N-acetylmuramoyl-L-alanyl-gamma-D-glutamyl-meso-2,6-diaminopimelate + D-Alanyl-D-alanine <=> ADP + Orthophosphate + UDP-N-acetylmuramoyl-L-alanyl-D-glutamyl-6-carboxy-L-lysyl-D-alanyl-D-alanine (R04617, EC 6.3.2.10). Catalysed by UDP-N-acetylmuramoyl-tripeptide--D-alanyl-D-alanine ligase: X966_01530.
